A KEGG organism pathway
Organism: Chelativorans sp. AA-79 (Prokaryotes > Bacteria > Alphaproteobacteria > Chelativorans)
Genes are placed on KEGG's reference pathway by orthology. The organism may not use every step.

## Reaction sequence 1
1. Uracil <=> 5,6-Dihydrouracil. 5,6-Dihydrouracil + NAD+ <=> Uracil + NADH + H+ (R00977, EC 1.3.1.1). Catalysed by dihydropyrimidine dehydrogenase (NAD+) subunit PreT: PVE73_10340; dihydropyrimidine dehydrogenase (NAD+) subunit PreA: preA (PVE73_10345).
2. 5,6-Dihydrouracil <=> 3-Ureidopropionate. 5,6-Dihydrouracil + H2O <=> 3-Ureidopropionate (R02269, EC 3.5.2.2). Catalysed by dihydropyrimidinase: hydA (PVE73_05685).
3. 3-Ureidopropionate <=> beta-Alanine. 3-Ureidopropionate + H2O <=> beta-Alanine + CO2 + Ammonia (R00905, EC 3.5.1.6). Catalysed by beta-ureidopropionase / N-carbamoyl-L-amino-acid hydrolase: PVE73_10440, PVE73_19340.
4. New starting compound: Thymine => (R)-5,6-Dihydrothymine. (R)-5,6-Dihydrothymine + NAD+ <=> Thymine + NADH + H+ (R11026, EC 1.3.1.1). Catalysed by dihydropyrimidine dehydrogenase (NAD+) subunit PreT: PVE73_10340; dihydropyrimidine dehydrogenase (NAD+) subunit PreA: preA.
5. (R)-5,6-Dihydrothymine => (R)-3-Ureidoisobutyrate. (R)-5,6-Dihydrothymine + H2O <=> (R)-3-Ureidoisobutyrate (R03055, EC 3.5.2.2). Catalysed by dihydropyrimidinase: hydA.
6. (R)-3-Ureidoisobutyrate => (R)-3-Amino-2-methylpropanoate. (R)-3-Ureidoisobutyrate + H2O <=> (R)-3-Amino-2-methylpropanoate + CO2 + Ammonia (R04666, EC 3.5.1.6). Catalysed by beta-ureidopropionase / N-carbamoyl-L-amino-acid hydrolase: PVE73_10440, PVE73_19340.

## Further reactions
- Propenoyl-CoA <=> 3-Hydroxypropionyl-CoA. 3-Hydroxypropionyl-CoA <=> Propenoyl-CoA + H2O (R03045, EC 4.2.1.17). Catalysed by enoyl-CoA hydratase: PVE73_25860; 3-hydroxyacyl-CoA dehydrogenase / enoyl-CoA hydratase / 3-hydroxybutyryl-CoA epimerase: PVE73_10995, PVE73_24100.
- 3-Oxopropanoate => Acetyl-CoA. 3-Oxopropanoate + CoA + NAD+ <=> Acetyl-CoA + CO2 + NADH + H+ (R00705, EC 1.2.1.18, 1.2.1.27). Catalysed by malonate-semialdehyde dehydrogenase (acetylating) / methylmalonate-semialdehyde dehydrogenase: PVE73_01830.
- 3-Oxopropanoate => Acetyl-CoA. 3-Oxopropanoate + CoA + NADP+ <=> Acetyl-CoA + CO2 + NADPH + H+ (R00706, EC 1.2.1.18). Catalysed by malonate-semialdehyde dehydrogenase (acetylating) / methylmalonate-semialdehyde dehydrogenase: PVE73_01830.
- 3-Oxopropanoate <=> beta-Alanine. L-Alanine + 3-Oxopropanoate <=> Pyruvate + beta-Alanine (R00907, EC 2.6.1.18). Catalysed by beta-alanine--pyruvate transaminase: PVE73_10445.
- beta-Alanine => Pantothenate. ATP + (R)-Pantoate + beta-Alanine <=> AMP + Diphosphate + Pantothenate (R02473, EC 6.3.2.1). Catalysed by pantoate--beta-alanine ligase: panC (PVE73_06365).
- Malonyl-CoA => Acetyl-CoA. Malonyl-CoA <=> Acetyl-CoA + CO2 (R00233, EC 4.1.1.9). Catalysed by malonyl-CoA decarboxylase: PVE73_09655.
- 3-Aminopropanal => beta-Alanine. 3-Aminopropanal + NAD+ + H2O <=> beta-Alanine + NADH + H+ (R00904, EC 1.2.1.3). Catalysed by aldehyde dehydrogenase (NAD+): PVE73_22225, PVE73_22615, PVE73_23460.
- 4-Aminobutyraldehyde => 4-Aminobutanoate. 4-Aminobutyraldehyde + NAD+ + H2O <=> 4-Aminobutanoate + NADH + H+ (R02549, EC 1.2.1.3). Catalysed by aldehyde dehydrogenase (NAD+): PVE73_22225, PVE73_22615, PVE73_23460.

## Compounds on the reference map, across all species
Acetyl-CoA; L-Aspartate; Malonyl-CoA; beta-Alanine; Propanoyl-CoA; Uracil; L-Histidine; 3-Oxopropanoate; Spermidine; 4-Aminobutanoate; Malonate; Carnosine; 5,6-Dihydrouracil; 4-Aminobutyraldehyde; Spermine; Propynoate; Pantothenate; Propenoyl-CoA; 1,3-Diaminopropane; 3-Hydroxypropanoate; N-Acetyl-beta-alanine; beta-Alanyl-N(pi)-methyl-L-histidine; beta-Alanyl-CoA; 3-Ureidopropionate; D-4'-Phosphopantothenate; Quinolinate; beta-Alanyl-L-arginine; beta-Alanyl-L-lysine; 3-Aminopropanal; 3-Hydroxypropionyl-CoA; beta-Nitropropanoate; 3-Aminopropiononitrile

The pathway described above: beta-Alanine metabolism - Chelativorans sp. AA-79
KEGG pathway chea00410
Class: Metabolism > Metabolism of other amino acids

## Modules complete in this genome
- Pyrimidine degradation, uracil => beta-alanine, thymine => 3-aminoisobutanoate (M00046)

## Related pathways
- Fatty acid biosynthesis; Pyrimidine metabolism; Alanine, aspartate and glutamate metabolism; Arginine and proline metabolism; Cyanoamino acid metabolism; Propanoate metabolism; Pantothenate and CoA biosynthesis
